CTP biosynthesis via de novo pathway in Sulfurimonas lithotrophica

Class: Pyrimidine metabolism. Proteins placed by automatic annotation (unreviewed entries).

Sub-pathway: UDP from UMP (UMPK route)
Step 1 of 1: UMP kinase (EC 2.7.4.22). Genes: pyrH (FJR48_08160, A0A5P8P1U7)
  UMP + ATP = UDP + ADP [RHEA:24400]

Sub-pathway: CTP from UDP
Step 2 of 2: CTP synthase (glutamine hydrolyzing) (EC 6.3.4.2). Genes: pyrG (FJR48_00140, A0A5P8NXS6)
  UTP + L-glutamine + ATP + H2O = CTP + L-glutamate + ADP + phosphate + 2 H(+) [RHEA:26426]
  L-glutamine + H2O = L-glutamate + NH4(+) [RHEA:15889]
  UTP + NH4(+) + ATP = CTP + ADP + phosphate + 2 H(+) [RHEA:16597]
